(R)-pantothenate biosynthesis in Corticibacter populi

Class: Cofactor biosynthesis. Proteins placed by automatic annotation (unreviewed entries).

Sub-pathway: (R)-pantoate from 3-methyl-2-oxobutanoate
Step 1 of 2: 3-methyl-2-oxobutanoate hydroxymethyltransferase (EC 2.1.2.11). Genes: panB (D8I35_05650, A0A3M6QZW3)
  (6R)-5,10-methylene-5,6,7,8-tetrahydrofolate + 3-methyl-2-oxobutanoate + H2O = 2-dehydropantoate + (6S)-5,6,7,8-tetrahydrofolate [RHEA:11824]
Step 2 of 2: 2-dehydropantoate 2-reductase (EC 1.1.1.169). Genes: D8I35_07575 (A0A3M6QTP2), D8I35_00180 (A0A3M6QX79)
  (R)-pantoate + NADP(+) = 2-dehydropantoate + NADPH + H(+) [RHEA:16233]

Sub-pathway: (R)-pantothenate from (R)-pantoate and beta-alanine
Step 1 of 1: pantoate--beta-alanine ligase (AMP-forming) (EC 6.3.2.1). Genes: panC (D8I35_05655, A0A3M6QZZ9)
  (R)-pantoate + beta-alanine + ATP = (R)-pantothenate + AMP + diphosphate + H(+) [RHEA:10912]
